Glutathione metabolism in Thalassotalea algicola

Class: Sulfur metabolism. Proteins placed by automatic annotation (unreviewed entries).

Member: gamma-glutamyltransferase (EC 2.3.2.2); glutathione gamma-glutamate hydrolase (EC 3.4.19.13). Genes: ggt (HII17_13145, A0A7Y0Q6Z9)
  an N-terminal (5-L-glutamyl)-[peptide] + an alpha-amino acid = 5-L-glutamyl amino acid + an N-terminal L-alpha-aminoacyl-[peptide] [RHEA:23904]
  an S-substituted glutathione + H2O = an S-substituted L-cysteinylglycine + L-glutamate [RHEA:59468]
  glutathione + H2O = L-cysteinylglycine + L-glutamate [RHEA:28807]
